# Cellular respiration > oxidative phosphorylation > ATP synthase complex > peripheral MF1 subcomplex > subunit epsilon

Organism: Chenopodium quinoa
Source: MapMan bin assignment (MapMan store resource 546)

Genes assigned to this bin (1):
- aur62018789-ra

Identifier: 2.4.6.2.6
Parent bin: Cellular respiration > oxidative phosphorylation > ATP synthase complex > peripheral MF1 subcomplex
